Phospholipid metabolism in Streptantibioticus cattleyicolor NRRL 8057 = DSM 46488

Class: Lipid metabolism. Proteins placed by automatic annotation (unreviewed entries).

Member: CDP-diacylglycerol--glycerol-3-phosphate 1-phosphatidyltransferase (EC 2.7.8.5). Genes: SCATT_45200 (F8JUR2)
  a CDP-1,2-diacyl-sn-glycerol + sn-glycerol 3-phosphate = a 1,2-diacyl-sn-glycero-3-phospho-(1'-sn-glycero-3'-phosphate) + CMP + H(+) [RHEA:12593]
Other members. Genes: SCATT_07250 (F8JU80)
